A KEGG organism pathway
Organism: Lacipirellula limnantheis (Prokaryotes > Bacteria > Planctomycetota > Lacipirellula)
Derived from the reference map by orthology, which does not show that the pathway is active here.

Reactions:
* Daidzin => Daidzein. Daidzin + H2O <=> Daidzein + beta-D-Glucose (R13051, EC 3.2.1.21). Catalysed by beta-glucosidase: bglX (I41_29210).
* Genistin => Genistein. Genistin + H2O <=> Genistein + beta-D-Glucose (R13052, EC 3.2.1.21). Catalysed by beta-glucosidase: bglX.
* Isoquercitrin => Quercetin. Isoquercitrin + H2O <=> Quercetin + beta-D-Glucose (R13065, EC 3.2.1.21). Catalysed by beta-glucosidase: bglX.
* Naringenin 7-O-beta-D-glucoside => Naringenin. Naringenin 7-O-beta-D-glucoside + H2O <=> Naringenin + beta-D-Glucose (R13081, EC 3.2.1.21). Catalysed by beta-glucosidase: bglX.

The pathway described above: Degradation of flavonoids - Lacipirellula limnantheis
KEGG pathway llh00946
Class: Metabolism > Biosynthesis of other secondary metabolites
